Glycerolipid metabolism in Krokinobacter sp. (strain 4H-3-7-5)
Subsystem of Path2Models BMID000000140497, a genome-scale metabolic model of Krokinobacter sp. (strain 4H-3-7-5). It holds 7 reactions and 8 genes.
The model assigns no subsystems; reactions are grouped by the KEGG pathway of their KEGG reaction, so a group may be only a fragment of its pathway. Arrows are two-way because the pipeline did not curate directions.

1. D-Glyceraldehyde:NAD+ oxidoreductase (MNXR2740_i), EC 1.2.1.3
   H2O + D-glyceraldehyde + NAD(+) <-> 2 H(+) + NADH(2-) + D-glycerate  (intracellular)
   Genes: Krodi_0337 or Krodi_1277
   KEGG R01752

2. acyl-CoA:1-acyl-sn-glycerol-3-phosphate 2-O-acyltransferase (MNXR7806_i), EC 2.3.1.51
   a 1,2-diacylglycerol-3-phosphate + CoA <-> 1-acyl-sn-glycerol 3-phosphate + acyl-CoA  (intracellular)
   Genes: Krodi_1075 or MetaCyc_GHAF_1090_MONOMER
   KEGG R02241

3. acyl-CoA:sn-glycerol-3-phosphate 1-O-acyltransferase (MNXR6027_i), EC 2.3.1.15
   CoA + 1-acyl-sn-glycerol 3-phosphate <-> acyl-CoA + sn-glycerol 3-phosphate(2-)  (intracellular)
   KEGG R00851

4. ATP:glycerol 3-phosphotransferase (MNXR2771_i), EC 2.7.1.30
   H(+) + sn-glycerol 3-phosphate(2-) + ADP <-> ATP + alditol  (intracellular)
   Genes: Krodi_0582 or MetaCyc_GHAF_591_MONOMER
   KEGG R00847

5. sn-glycerol-3-phosphate phosphohydrolase (MNXR2452_i), EC 3.1.3.21
   H2O + sn-glycerol 3-phosphate(2-) <-> alditol + phosphate  (intracellular)
   Genes: Krodi_0582
   KEGG R00841

6. ATP:1,2-diacylglycerol 3-phosphotransferase (MNXR1417_i), EC 2.7.1.107
   H(+) + a 1,2-diacylglycerol-3-phosphate + ADP <-> ATP + 1,2-diacyl-sn-glycerol  (intracellular)
   Genes: Krodi_0206 or MetaCyc_GHAF_207_MONOMER
   KEGG R02240

7. 1,2-diacyl-sn-glycerol 3-phosphate phosphohydrolase (MNXR4097_i), EC 3.1.3.4, 3.1.3.81
   1,2-diacyl-sn-glycerol + phosphate <-> a 1,2-diacylglycerol-3-phosphate + H2O  (intracellular)
   Genes: Krodi_0206
   KEGG R02239

Genes: Krodi_1075, MetaCyc_GHAF_1090_MONOMER, Krodi_0582, MetaCyc_GHAF_591_MONOMER, Krodi_0337, Krodi_1277, Krodi_0206, MetaCyc_GHAF_207_MONOMER